D-ribose degradation in Rhodococcus coprophilus

Class: Carbohydrate metabolism. Proteins placed by automatic annotation (unreviewed entries).

Sub-pathway: D-ribose 5-phosphate from beta-D-ribopyranose
Step 2 of 2: ribokinase (EC 2.7.1.15). Genes: rbsK (NCTC10994_02018, A0A2X4WXL3)
  D-ribose + ATP = D-ribose 5-phosphate + ADP + H(+) [RHEA:13697]
